Retinol metabolism in Macaca mulatta

Class: Cofactor metabolism. Proteins placed by automatic annotation (unreviewed entries).

Member: NADP-retinol dehydrogenase (EC 1.1.1.300). Genes: RDH10 (H9FK23)
  all-trans-retinol + NADP(+) = all-trans-retinal + NADPH + H(+) [RHEA:25033]
Member: hydroperoxy icosatetraenoate dehydratase (EC 4.2.1.152). Genes: CYP1A1 (G7MY68)
  all-trans-retinol + reduced [NADPH--hemoprotein reductase] + O2 = all-trans-retinal + oxidized [NADPH--hemoprotein reductase] + 2 H2O + H(+) [RHEA:42092]
  estrone + reduced [NADPH--hemoprotein reductase] + O2 = 2-hydroxyestrone + oxidized [NADPH--hemoprotein reductase] + H2O + H(+) [RHEA:47208]
  estrone + reduced [NADPH--hemoprotein reductase] + O2 = 4-hydroxyestrone + oxidized [NADPH--hemoprotein reductase] + H2O + H(+) [RHEA:47292]
  17beta-estradiol + reduced [NADPH--hemoprotein reductase] + O2 = 2-hydroxy-17beta-estradiol + oxidized [NADPH--hemoprotein reductase] + H2O + H(+) [RHEA:47212]
  (5Z,8Z,11Z,14Z)-eicosatetraenoate + reduced [NADPH--hemoprotein reductase] + O2 = (14S,15R)-epoxy-(5Z,8Z,11Z)-eicosatrienoate + oxidized [NADPH--hemoprotein reductase] + H2O + H(+) [RHEA:49856]
  (4Z,7Z,10Z,13Z,16Z,19Z)-docosahexaenoate + reduced [NADPH--hemoprotein reductase] + O2 = (19R,20S)-epoxy-(4Z,7Z,10Z,13Z,16Z)-docosapentaenoate + oxidized [NADPH--hemoprotein reductase] + H2O + H(+) [RHEA:52120]
  (5Z,8Z,11Z,14Z)-eicosatetraenoate + reduced [NADPH--hemoprotein reductase] + O2 = (14R,15S)-epoxy-(5Z,8Z,11Z)-eicosatrienoate + oxidized [NADPH--hemoprotein reductase] + H2O + H(+) [RHEA:49860]
  17beta-estradiol + reduced [NADPH--hemoprotein reductase] + O2 = 4-hydroxy-17beta-estradiol + oxidized [NADPH--hemoprotein reductase] + H2O + H(+) [RHEA:47280]
  all-trans-retinal + reduced [NADPH--hemoprotein reductase] + O2 = all-trans-retinoate + oxidized [NADPH--hemoprotein reductase] + H2O + 2 H(+) [RHEA:42088]
  (5S)-hydroperoxy-(6E,8Z,11Z,14Z)-eicosatetraenoate = 5-oxo-(6E,8Z,11Z,14Z)-eicosatetraenoate + H2O [RHEA:48632]
  (13S)-hydroperoxy-(9Z,11E)-octadecadienoate = 13-oxo-(9Z,11E)-octadecadienoate + H2O [RHEA:48716]
  (15S)-hydroperoxy-(5Z,8Z,11Z,13E)-eicosatetraenoate = 15-oxo-(5Z,8Z,11Z,13E)-eicosatetraenoate + H2O [RHEA:48636]
  (12S)-hydroperoxy-(5Z,8Z,10E,14Z)-eicosatetraenoate = 12-oxo-(5Z,8Z,10E,14Z)-eicosatetraenoate + H2O [RHEA:37947]
  (5Z,8Z,11Z,14Z,17Z)-eicosapentaenoate + reduced [NADPH--hemoprotein reductase] + O2 = (17R,18S)-epoxy-(5Z,8Z,11Z,14Z)-eicosatetraenoate + oxidized [NADPH--hemoprotein reductase] + H2O + H(+) [RHEA:39779]
  (5Z,8Z,11Z,14Z)-eicosatetraenoate + reduced [NADPH--hemoprotein reductase] + O2 = 19-hydroxy-(5Z,8Z,11Z,14Z)-eicosatetraenoate + oxidized [NADPH--hemoprotein reductase] + H2O + H(+) [RHEA:39759]
Member: hydroperoxy icosatetraenoate dehydratase (EC 4.2.1.152). Genes: CYP1D1 (F7D7J7)
  all-trans-retinol + reduced [NADPH--hemoprotein reductase] + O2 = all-trans-retinal + oxidized [NADPH--hemoprotein reductase] + 2 H2O + H(+) [RHEA:42092]
  17beta-estradiol + reduced [NADPH--hemoprotein reductase] + O2 = 2-hydroxy-17beta-estradiol + oxidized [NADPH--hemoprotein reductase] + H2O + H(+) [RHEA:47212]
  estrone + reduced [NADPH--hemoprotein reductase] + O2 = 2-hydroxyestrone + oxidized [NADPH--hemoprotein reductase] + H2O + H(+) [RHEA:47208]
  estrone + reduced [NADPH--hemoprotein reductase] + O2 = 4-hydroxyestrone + oxidized [NADPH--hemoprotein reductase] + H2O + H(+) [RHEA:47292]
  17beta-estradiol + reduced [NADPH--hemoprotein reductase] + O2 = 4-hydroxy-17beta-estradiol + oxidized [NADPH--hemoprotein reductase] + H2O + H(+) [RHEA:47280]
  (5Z,8Z,11Z,14Z)-eicosatetraenoate + reduced [NADPH--hemoprotein reductase] + O2 = (14R,15S)-epoxy-(5Z,8Z,11Z)-eicosatrienoate + oxidized [NADPH--hemoprotein reductase] + H2O + H(+) [RHEA:49860]
  (5Z,8Z,11Z,14Z)-eicosatetraenoate + reduced [NADPH--hemoprotein reductase] + O2 = (14S,15R)-epoxy-(5Z,8Z,11Z)-eicosatrienoate + oxidized [NADPH--hemoprotein reductase] + H2O + H(+) [RHEA:49856]
  (4Z,7Z,10Z,13Z,16Z,19Z)-docosahexaenoate + reduced [NADPH--hemoprotein reductase] + O2 = (19R,20S)-epoxy-(4Z,7Z,10Z,13Z,16Z)-docosapentaenoate + oxidized [NADPH--hemoprotein reductase] + H2O + H(+) [RHEA:52120]
  all-trans-retinal + reduced [NADPH--hemoprotein reductase] + O2 = all-trans-retinoate + oxidized [NADPH--hemoprotein reductase] + H2O + 2 H(+) [RHEA:42088]
  (12S)-hydroperoxy-(5Z,8Z,10E,14Z)-eicosatetraenoate = 12-oxo-(5Z,8Z,10E,14Z)-eicosatetraenoate + H2O [RHEA:37947]
  (13S)-hydroperoxy-(9Z,11E)-octadecadienoate = 13-oxo-(9Z,11E)-octadecadienoate + H2O [RHEA:48716]
  (5S)-hydroperoxy-(6E,8Z,11Z,14Z)-eicosatetraenoate = 5-oxo-(6E,8Z,11Z,14Z)-eicosatetraenoate + H2O [RHEA:48632]
  (15S)-hydroperoxy-(5Z,8Z,11Z,13E)-eicosatetraenoate = 15-oxo-(5Z,8Z,11Z,13E)-eicosatetraenoate + H2O [RHEA:48636]
  (5Z,8Z,11Z,14Z,17Z)-eicosapentaenoate + reduced [NADPH--hemoprotein reductase] + O2 = (17R,18S)-epoxy-(5Z,8Z,11Z,14Z)-eicosatetraenoate + oxidized [NADPH--hemoprotein reductase] + H2O + H(+) [RHEA:39779]
  (5Z,8Z,11Z,14Z)-eicosatetraenoate + reduced [NADPH--hemoprotein reductase] + O2 = 19-hydroxy-(5Z,8Z,11Z,14Z)-eicosatetraenoate + oxidized [NADPH--hemoprotein reductase] + H2O + H(+) [RHEA:39759]
Member: hydroperoxy icosatetraenoate dehydratase (EC 4.2.1.152). Genes: CYP1D1 (G4V3Q9)
  all-trans-retinol + reduced [NADPH--hemoprotein reductase] + O2 = all-trans-retinal + oxidized [NADPH--hemoprotein reductase] + 2 H2O + H(+) [RHEA:42092]
  estrone + reduced [NADPH--hemoprotein reductase] + O2 = 4-hydroxyestrone + oxidized [NADPH--hemoprotein reductase] + H2O + H(+) [RHEA:47292]
  estrone + reduced [NADPH--hemoprotein reductase] + O2 = 2-hydroxyestrone + oxidized [NADPH--hemoprotein reductase] + H2O + H(+) [RHEA:47208]
  17beta-estradiol + reduced [NADPH--hemoprotein reductase] + O2 = 2-hydroxy-17beta-estradiol + oxidized [NADPH--hemoprotein reductase] + H2O + H(+) [RHEA:47212]
  (5Z,8Z,11Z,14Z)-eicosatetraenoate + reduced [NADPH--hemoprotein reductase] + O2 = (14R,15S)-epoxy-(5Z,8Z,11Z)-eicosatrienoate + oxidized [NADPH--hemoprotein reductase] + H2O + H(+) [RHEA:49860]
  17beta-estradiol + reduced [NADPH--hemoprotein reductase] + O2 = 4-hydroxy-17beta-estradiol + oxidized [NADPH--hemoprotein reductase] + H2O + H(+) [RHEA:47280]
  (4Z,7Z,10Z,13Z,16Z,19Z)-docosahexaenoate + reduced [NADPH--hemoprotein reductase] + O2 = (19R,20S)-epoxy-(4Z,7Z,10Z,13Z,16Z)-docosapentaenoate + oxidized [NADPH--hemoprotein reductase] + H2O + H(+) [RHEA:52120]
  (5Z,8Z,11Z,14Z)-eicosatetraenoate + reduced [NADPH--hemoprotein reductase] + O2 = (14S,15R)-epoxy-(5Z,8Z,11Z)-eicosatrienoate + oxidized [NADPH--hemoprotein reductase] + H2O + H(+) [RHEA:49856]
  all-trans-retinal + reduced [NADPH--hemoprotein reductase] + O2 = all-trans-retinoate + oxidized [NADPH--hemoprotein reductase] + H2O + 2 H(+) [RHEA:42088]
  (5S)-hydroperoxy-(6E,8Z,11Z,14Z)-eicosatetraenoate = 5-oxo-(6E,8Z,11Z,14Z)-eicosatetraenoate + H2O [RHEA:48632]
  (15S)-hydroperoxy-(5Z,8Z,11Z,13E)-eicosatetraenoate = 15-oxo-(5Z,8Z,11Z,13E)-eicosatetraenoate + H2O [RHEA:48636]
  (13S)-hydroperoxy-(9Z,11E)-octadecadienoate = 13-oxo-(9Z,11E)-octadecadienoate + H2O [RHEA:48716]
  (12S)-hydroperoxy-(5Z,8Z,10E,14Z)-eicosatetraenoate = 12-oxo-(5Z,8Z,10E,14Z)-eicosatetraenoate + H2O [RHEA:37947]
  (5Z,8Z,11Z,14Z,17Z)-eicosapentaenoate + reduced [NADPH--hemoprotein reductase] + O2 = (17R,18S)-epoxy-(5Z,8Z,11Z,14Z)-eicosatetraenoate + oxidized [NADPH--hemoprotein reductase] + H2O + H(+) [RHEA:39779]
  (5Z,8Z,11Z,14Z)-eicosatetraenoate + reduced [NADPH--hemoprotein reductase] + O2 = 19-hydroxy-(5Z,8Z,11Z,14Z)-eicosatetraenoate + oxidized [NADPH--hemoprotein reductase] + H2O + H(+) [RHEA:39759]
Member: hydroperoxy icosatetraenoate dehydratase (EC 4.2.1.152). Genes: CYP1A2 (F7EIM3)
  all-trans-retinol + reduced [NADPH--hemoprotein reductase] + O2 = all-trans-retinal + oxidized [NADPH--hemoprotein reductase] + 2 H2O + H(+) [RHEA:42092]
  estrone + reduced [NADPH--hemoprotein reductase] + O2 = 4-hydroxyestrone + oxidized [NADPH--hemoprotein reductase] + H2O + H(+) [RHEA:47292]
  17beta-estradiol + reduced [NADPH--hemoprotein reductase] + O2 = 2-hydroxy-17beta-estradiol + oxidized [NADPH--hemoprotein reductase] + H2O + H(+) [RHEA:47212]
  estrone + reduced [NADPH--hemoprotein reductase] + O2 = 2-hydroxyestrone + oxidized [NADPH--hemoprotein reductase] + H2O + H(+) [RHEA:47208]
  (4Z,7Z,10Z,13Z,16Z,19Z)-docosahexaenoate + reduced [NADPH--hemoprotein reductase] + O2 = (19R,20S)-epoxy-(4Z,7Z,10Z,13Z,16Z)-docosapentaenoate + oxidized [NADPH--hemoprotein reductase] + H2O + H(+) [RHEA:52120]
  17beta-estradiol + reduced [NADPH--hemoprotein reductase] + O2 = 4-hydroxy-17beta-estradiol + oxidized [NADPH--hemoprotein reductase] + H2O + H(+) [RHEA:47280]
  (5Z,8Z,11Z,14Z)-eicosatetraenoate + reduced [NADPH--hemoprotein reductase] + O2 = (14R,15S)-epoxy-(5Z,8Z,11Z)-eicosatrienoate + oxidized [NADPH--hemoprotein reductase] + H2O + H(+) [RHEA:49860]
  (5Z,8Z,11Z,14Z)-eicosatetraenoate + reduced [NADPH--hemoprotein reductase] + O2 = (14S,15R)-epoxy-(5Z,8Z,11Z)-eicosatrienoate + oxidized [NADPH--hemoprotein reductase] + H2O + H(+) [RHEA:49856]
  all-trans-retinal + reduced [NADPH--hemoprotein reductase] + O2 = all-trans-retinoate + oxidized [NADPH--hemoprotein reductase] + H2O + 2 H(+) [RHEA:42088]
  (15S)-hydroperoxy-(5Z,8Z,11Z,13E)-eicosatetraenoate = 15-oxo-(5Z,8Z,11Z,13E)-eicosatetraenoate + H2O [RHEA:48636]
  (5S)-hydroperoxy-(6E,8Z,11Z,14Z)-eicosatetraenoate = 5-oxo-(6E,8Z,11Z,14Z)-eicosatetraenoate + H2O [RHEA:48632]
  (12S)-hydroperoxy-(5Z,8Z,10E,14Z)-eicosatetraenoate = 12-oxo-(5Z,8Z,10E,14Z)-eicosatetraenoate + H2O [RHEA:37947]
  (13S)-hydroperoxy-(9Z,11E)-octadecadienoate = 13-oxo-(9Z,11E)-octadecadienoate + H2O [RHEA:48716]
  (5Z,8Z,11Z,14Z,17Z)-eicosapentaenoate + reduced [NADPH--hemoprotein reductase] + O2 = (17R,18S)-epoxy-(5Z,8Z,11Z,14Z)-eicosatetraenoate + oxidized [NADPH--hemoprotein reductase] + H2O + H(+) [RHEA:39779]
  (5Z,8Z,11Z,14Z)-eicosatetraenoate + reduced [NADPH--hemoprotein reductase] + O2 = 19-hydroxy-(5Z,8Z,11Z,14Z)-eicosatetraenoate + oxidized [NADPH--hemoprotein reductase] + H2O + H(+) [RHEA:39759]
Other members. Genes: RDH10 (A0ACM8RAJ4)
